Organism: Rhodobacter sphaeroides 2.4.1
Source: GCF_000012905Cyc 28.1 (computationally predicted pathway/genome database)

Reaction steps:
1. GDP + a reduced thioredoxin => dGDP + an oxidized thioredoxin + H2O (EC 1.17.4.1)
   enzyme: GDP reductase, encoded by nrd (RSP_2495); evidence: computational, PMID 15189570
2. dGDP + ATP => dGTP + ADP (EC 2.7.4.6)
   enzyme: nucleoside diphosphate kinase, encoded by ndk (RSP_2894)

Genes (2): nrd, ndk

Pathway name: guanosine deoxyribonucleotides de novo biosynthesis I

Identifier: PWY-7226
Pathway class: Guanosine Deoxyribonucleotide De Novo Biosynthesis
Part of: superpathway of guanosine nucleotides de novo biosynthesis I
Linked pathways: GDP -> guanosine ribonucleotides de novo biosynthesis
Evidence: computational
